Fatty acid degradation - Virgibacillus salidurans
KEGG pathway vik00071
Organism: Virgibacillus salidurans (Prokaryotes > Bacteria > Bacilli > Virgibacillus)
The steps and any description are KEGG's general ones. This genome's genes are matched to them by orthology.
Class: Metabolism > Lipid metabolism

beta-Oxidation (module M00087, complete in this genome)
(1) Palmitoyl-CoA => trans-Hexadec-2-enoyl-CoA. Palmitoyl-CoA + FAD <=> trans-Hexadec-2-enoyl-CoA + FADH2 (R01279, EC 1.3.8.7). Catalysed by acyl-CoA dehydrogenase: KFZ58_14000, KFZ58_14080, KFZ58_14220.
(2) trans-Hexadec-2-enoyl-CoA <=> (S)-3-Hydroxyhexadecanoyl-CoA. (S)-3-Hydroxyhexadecanoyl-CoA <=> trans-Hexadec-2-enoyl-CoA + H2O (R04738, EC 4.2.1.17). Catalysed by enoyl-CoA hydratase: KFZ58_11285.
(3) (S)-3-Hydroxyhexadecanoyl-CoA <=> 3-Oxopalmitoyl-CoA. (S)-3-Hydroxyhexadecanoyl-CoA + NAD+ <=> 3-Oxopalmitoyl-CoA + NADH + H+ (R04737, EC 1.1.1.35). Catalysed by 3-hydroxyacyl-CoA dehydrogenase: KFZ58_12440.
(4) 3-Oxopalmitoyl-CoA <=> Tetradecanoyl-CoA + Acetyl-CoA. Tetradecanoyl-CoA + Acetyl-CoA <=> CoA + 3-Oxopalmitoyl-CoA (R03991, EC 2.3.1.16). Catalysed by acetyl-CoA acyltransferase: KFZ58_12435, KFZ58_13990.
(5) Tetradecanoyl-CoA => trans-Tetradec-2-enoyl-CoA. Tetradecanoyl-CoA + FAD <=> trans-Tetradec-2-enoyl-CoA + FADH2 (R03990, EC 1.3.8.7). Catalysed by acyl-CoA dehydrogenase: KFZ58_14000, KFZ58_14080, KFZ58_14220.
(6) trans-Tetradec-2-enoyl-CoA <=> (S)-3-Hydroxytetradecanoyl-CoA. (S)-3-Hydroxytetradecanoyl-CoA <=> trans-Tetradec-2-enoyl-CoA + H2O (R04740, EC 4.2.1.17). Catalysed by enoyl-CoA hydratase: KFZ58_11285.
(7) (S)-3-Hydroxytetradecanoyl-CoA <=> 3-Oxotetradecanoyl-CoA. (S)-3-Hydroxytetradecanoyl-CoA + NAD+ <=> 3-Oxotetradecanoyl-CoA + NADH (R04739, EC 1.1.1.35). Catalysed by 3-hydroxyacyl-CoA dehydrogenase: KFZ58_12440.
(8) 3-Oxotetradecanoyl-CoA <=> Lauroyl-CoA + Acetyl-CoA. Lauroyl-CoA + Acetyl-CoA <=> CoA + 3-Oxotetradecanoyl-CoA (R03858, EC 2.3.1.16). Catalysed by acetyl-CoA acyltransferase: KFZ58_12435, KFZ58_13990.
(9) Lauroyl-CoA => 2-trans-Dodecenoyl-CoA. Lauroyl-CoA + FAD <=> 2-trans-Dodecenoyl-CoA + FADH2 (R03857, EC 1.3.8.7). Catalysed by acyl-CoA dehydrogenase: KFZ58_14000, KFZ58_14080, KFZ58_14220.
(10) 2-trans-Dodecenoyl-CoA <=> (S)-3-Hydroxydodecanoyl-CoA. (S)-3-Hydroxydodecanoyl-CoA <=> 2-trans-Dodecenoyl-CoA + H2O (R04170, EC 4.2.1.17). Catalysed by enoyl-CoA hydratase: KFZ58_11285.
(11) (S)-3-Hydroxydodecanoyl-CoA <=> 3-Oxododecanoyl-CoA. (S)-3-Hydroxydodecanoyl-CoA + NAD+ <=> 3-Oxododecanoyl-CoA + NADH + H+ (R04741, EC 1.1.1.35). Catalysed by 3-hydroxyacyl-CoA dehydrogenase: KFZ58_12440.
(12) 3-Oxododecanoyl-CoA <=> Decanoyl-CoA + Acetyl-CoA. Decanoyl-CoA + Acetyl-CoA <=> CoA + 3-Oxododecanoyl-CoA (R04742, EC 2.3.1.16). Catalysed by acetyl-CoA acyltransferase: KFZ58_12435, KFZ58_13990.
(13) Decanoyl-CoA => trans-Dec-2-enoyl-CoA. Decanoyl-CoA + FAD <=> trans-Dec-2-enoyl-CoA + FADH2 (R04754, EC 1.3.8.7). Catalysed by acyl-CoA dehydrogenase: KFZ58_14000, KFZ58_14080, KFZ58_14220.
(14) trans-Dec-2-enoyl-CoA <=> (S)-Hydroxydecanoyl-CoA. (S)-Hydroxydecanoyl-CoA <=> trans-Dec-2-enoyl-CoA + H2O (R04744, EC 4.2.1.17). Catalysed by enoyl-CoA hydratase: KFZ58_11285.
(15) (S)-Hydroxydecanoyl-CoA <=> 3-Oxodecanoyl-CoA. (S)-Hydroxydecanoyl-CoA + NAD+ <=> 3-Oxodecanoyl-CoA + NADH + H+ (R04743, EC 1.1.1.35). Catalysed by 3-hydroxyacyl-CoA dehydrogenase: KFZ58_12440.
(16) 3-Oxodecanoyl-CoA <=> Octanoyl-CoA + Acetyl-CoA. Octanoyl-CoA + Acetyl-CoA <=> CoA + 3-Oxodecanoyl-CoA (R03778, EC 2.3.1.16). Catalysed by acetyl-CoA acyltransferase: KFZ58_12435, KFZ58_13990.
(17) Octanoyl-CoA => trans-Oct-2-enoyl-CoA. Octanoyl-CoA + FAD <=> trans-Oct-2-enoyl-CoA + FADH2 (R03777, EC 1.3.8.7). Catalysed by acyl-CoA dehydrogenase: KFZ58_14000, KFZ58_14080, KFZ58_14220.
(18) trans-Oct-2-enoyl-CoA <=> (S)-3-Hydroxyoctanoyl-CoA. (S)-3-Hydroxyoctanoyl-CoA <=> trans-Oct-2-enoyl-CoA + H2O (R04746, EC 4.2.1.17). Catalysed by enoyl-CoA hydratase: KFZ58_11285.
(19) (S)-3-Hydroxyoctanoyl-CoA <=> 3-Oxooctanoyl-CoA. (S)-3-Hydroxyoctanoyl-CoA + NAD+ <=> 3-Oxooctanoyl-CoA + NADH + H+ (R04745, EC 1.1.1.35). Catalysed by 3-hydroxyacyl-CoA dehydrogenase: KFZ58_12440.
(20) 3-Oxooctanoyl-CoA <=> Hexanoyl-CoA + Acetyl-CoA. Hexanoyl-CoA + Acetyl-CoA <=> CoA + 3-Oxooctanoyl-CoA (R04747, EC 2.3.1.16). Catalysed by acetyl-CoA acyltransferase: KFZ58_12435, KFZ58_13990.
(21) Hexanoyl-CoA => trans-Hex-2-enoyl-CoA. Hexanoyl-CoA + FAD <=> trans-Hex-2-enoyl-CoA + FADH2 (R04751, EC 1.3.8.1, 1.3.8.7). Catalysed by butyryl-CoA dehydrogenase: KFZ58_16845; acyl-CoA dehydrogenase: KFZ58_14000, KFZ58_14080, KFZ58_14220.
(22) trans-Hex-2-enoyl-CoA <=> (S)-Hydroxyhexanoyl-CoA. Reaction R04749. No gene is listed for this step.
(23) (S)-Hydroxyhexanoyl-CoA <=> 3-Oxohexanoyl-CoA. (S)-Hydroxyhexanoyl-CoA + NAD+ <=> 3-Oxohexanoyl-CoA + NADH + H+ (R04748, EC 1.1.1.35). Catalysed by 3-hydroxyacyl-CoA dehydrogenase: KFZ58_12440.
(24) 3-Oxohexanoyl-CoA <=> Butanoyl-CoA + Acetyl-CoA. Acetyl-CoA + Butanoyl-CoA <=> CoA + 3-Oxohexanoyl-CoA (R01177, EC 2.3.1.16, 2.3.1.9). Catalysed by acetyl-CoA C-acetyltransferase: KFZ58_13895, KFZ58_14060, KFZ58_16860; acetyl-CoA acyltransferase: KFZ58_12435, KFZ58_13990.
(25) Butanoyl-CoA => Crotonoyl-CoA. Butanoyl-CoA + FAD <=> FADH2 + Crotonoyl-CoA (R01175, EC 1.3.8.1, 1.3.8.7). Catalysed by butyryl-CoA dehydrogenase: KFZ58_16845; acyl-CoA dehydrogenase: KFZ58_14000, KFZ58_14080, KFZ58_14220.
(26) Crotonoyl-CoA <=> (S)-3-Hydroxybutanoyl-CoA. (S)-3-Hydroxybutanoyl-CoA <=> Crotonoyl-CoA + H2O (R03026, EC 4.2.1.17). Catalysed by enoyl-CoA hydratase: KFZ58_11285.
(27) (S)-3-Hydroxybutanoyl-CoA <=> Acetoacetyl-CoA. (S)-3-Hydroxybutanoyl-CoA + NAD+ <=> Acetoacetyl-CoA + NADH + H+ (R01975, EC 1.1.1.35). Catalysed by 3-hydroxyacyl-CoA dehydrogenase: KFZ58_12440.
(28) Acetoacetyl-CoA <=> Acetyl-CoA. 2 Acetyl-CoA <=> CoA + Acetoacetyl-CoA (R00238, EC 2.3.1.16, 2.3.1.9). Catalysed by acetyl-CoA C-acetyltransferase: KFZ58_13895, KFZ58_14060, KFZ58_16860; acetyl-CoA acyltransferase: KFZ58_12435, KFZ58_13990.

Further reactions
* Hexadecanoic acid <=> Palmitoyl-CoA. ATP + Hexadecanoic acid + CoA <=> AMP + Palmitoyl-CoA + Diphosphate (R01280, EC 6.2.1.3). Catalysed by long-chain-fatty-acid---CoA ligase: KFZ58_11295, KFZ58_14045, KFZ58_14130, KFZ58_14180.
* Primary alcohol <=> Aldehyde. Primary alcohol + NAD+ <=> Aldehyde + NADH + H+ (R00623, EC 1.1.1.1). Catalysed by alcohol dehydrogenase: KFZ58_03980; S-(hydroxymethyl)glutathione dehydrogenase / alcohol dehydrogenase: KFZ58_02290.
* Aldehyde <=> Fatty acid. Aldehyde + NAD+ + H2O <=> Fatty acid + NADH + H+ (R00631, EC 1.2.1.3). Catalysed by aldehyde dehydrogenase (NAD+): KFZ58_06045, KFZ58_10030, KFZ58_13080, KFZ58_13320.

Modules complete in this genome
* beta-Oxidation, acyl-CoA synthesis (M00086)
* beta-Oxidation (M00087)
